# Protein modification > phosphorylation > STE protein kinase superfamily

Organism: Chlamydomonas reinhardtii
Source: MapMan bin assignment (PLAZA 5.0)

Protein modification > phosphorylation > STE protein kinase superfamily > protein kinase (MAPKK) (1):
- CHLRE_06g249150v5 (uncharacterized protein)

Protein modification > phosphorylation > STE protein kinase superfamily > protein kinase (MAP3K-MEKK) (2):
CHLRE_10g464100v5 CHLRE_17g733300v5

Protein modification > phosphorylation > STE protein kinase superfamily > protein kinase (MAP4K) (4):
- CHLRE_12g544400v5 (uncharacterized protein)
- CHLRE_03g164900v5 (uncharacterized protein)
- CHLRE_12g550300v5 (uncharacterized protein)
- CHLRE_07g317300v5 (uncharacterized protein)

Protein modification > phosphorylation > STE protein kinase superfamily > protein kinase (MAP3K-WNK) (3):
- CHLRE_01g040150v5 (uncharacterized protein)
- CHLRE_01g040200v5 (uncharacterized protein)
- CHLRE_17g700166v5 (uncharacterized protein)

Identifier: 18.4.2
Parent bin: Protein modification > phosphorylation
Child terms with annotated genes: Protein modification > phosphorylation > STE protein kinase superfamily > protein kinase (MAPKK) (1); Protein modification > phosphorylation > STE protein kinase superfamily > protein kinase (MAP3K-MEKK) (2); Protein modification > phosphorylation > STE protein kinase superfamily > protein kinase (MAP4K) (4); Protein modification > phosphorylation > STE protein kinase superfamily > protein kinase (MAP3K-WNK) (3)
